Transport, Inner Membrane in Ornithobacterium rhinotracheale DSM 15997
Subsystem of EMBL GEMs Ornithobacterium rhinotracheale DSM 15997, a genome-scale metabolic model of Ornithobacterium rhinotracheale DSM 15997. It holds 78 reactions and 18 genes.
The model file names no subsystems; reactions are grouped by the subsystem or pathway that their identifiers have in BiGG, VMH, KEGG or MetaCyc, so a group may be only a fragment of its pathway.

- 1,2-Diacyl-sn-glycerol (ditetradecanoyl, n-C14:0) [periplasm] → 1,2-Diacyl-sn-glycerol (ditetradecanoyl, n-C14:0) [cytosol]. 1,2 diacylglycerol transport via flipping (periplasm to cytoplasm, n-C14:0), no gene assigned.
- 2-Acyl-sn-glycero-3-phosphoethanolamine (n-C14:0) [periplasm] → 2-Acyl-sn-glycero-3-phosphoethanolamine (n-C14:0) [cytosol]. 2-Acyl-sn-glycero-3-phosphoethanolamine (n-C14:0) transporter via facilitated diffusion (periplasm), no gene assigned.
- 2-Acyl-sn-glycero-3-phosphoethanolamine (n-C14:1) [periplasm] → 2-Acyl-sn-glycero-3-phosphoethanolamine (n-C14:1) [cytosol]. 2-Acyl-sn-glycero-3-phosphoethanolamine (n-C14:1) transporter via facilitated diffusion (periplasm), no gene assigned.
- 2-Acyl-sn-glycero-3-phosphoethanolamine (n-C16:0) [periplasm] → 2-Acyl-sn-glycero-3-phosphoethanolamine (n-C16:0) [cytosol]. 2-Acyl-sn-glycero-3-phosphoethanolamine (n-C16:0) transporter via facilitated diffusion (periplasm), no gene assigned.
- 2-Acyl-sn-glycero-3-phosphoethanolamine (n-C18:0) [periplasm] → 2-Acyl-sn-glycero-3-phosphoethanolamine (n-C18:0) [cytosol]. 2-Acyl-sn-glycero-3-phosphoethanolamine (n-C18:0) transporter via facilitated diffusion (periplasm), no gene assigned.
- 2-Acyl-sn-glycero-3-phosphoethanolamine (n-C18:1) [periplasm] → 2-Acyl-sn-glycero-3-phosphoethanolamine (n-C18:1) [cytosol]. 2-Acyl-sn-glycero-3-phosphoethanolamine (n-C18:1) transporter via facilitated diffusion (periplasm), no gene assigned.
- 2-Acyl-sn-glycero-3-phosphoglycerol (n-C14:1) [periplasm] → 2-Acyl-sn-glycero-3-phosphoglycerol (n-C14:1) [cytosol]. 2-Acyl-sn-glycero-3-phosphoglycerol (n-C14:1) transporter via facilitated diffusion (periplasm), no gene assigned.
- 2-Acyl-sn-glycero-3-phosphoglycerol (n-C16:0) [periplasm] → 2-Acyl-sn-glycero-3-phosphoglycerol (n-C16:0) [cytosol]. 2-Acyl-sn-glycero-3-phosphoglycerol (n-C16:0) transporter via facilitated diffusion (periplasm), no gene assigned.
- 2-Acyl-sn-glycero-3-phosphoglycerol (n-C16:1) [periplasm] → 2-Acyl-sn-glycero-3-phosphoglycerol (n-C16:1) [cytosol]. 2-Acyl-sn-glycero-3-phosphoglycerol (n-C16:1) transporter via facilitated diffusion (periplasm), no gene assigned.
- 2-Acyl-sn-glycero-3-phosphoglycerol (n-C18:0) [periplasm] → 2-Acyl-sn-glycero-3-phosphoglycerol (n-C18:0) [cytosol]. 2-Acyl-sn-glycero-3-phosphoglycerol (n-C18:0) transporter via facilitated diffusion (periplasm), no gene assigned.
- Sodium [periplasm] + 3-Methylbutanoic acid [periplasm] → Sodium [cytosol] + 3-Methylbutanoic acid [cytosol]. Na+/Isovalerate symport (periplasm), no gene assigned.
- H+ [periplasm] + 3-Oxoadipate [periplasm] ⇌ H+ [cytosol] + 3-Oxoadipate [cytosol]. 3OXOADPt LPAREN pp RPAREN, no gene assigned.
- 5-Dehydro-D-gluconate [periplasm] + H+ [periplasm] ⇌ 5-Dehydro-D-gluconate [cytosol] + H+ [cytosol]. 5-Dehydro-D-gluconate transport via proton symport, reversible (periplasm), no gene assigned.
- Acetate [periplasm] + H+ [periplasm] ⇌ Acetate [cytosol] + H+ [cytosol]. Acetate reversible transport via proton symport (periplasm), no gene assigned.
- Adenine [periplasm] + H+ [periplasm] ⇌ Adenine [cytosol] + H+ [cytosol]. Adenine transport via proton symport (reversible) (periplasm), encoded by ORNRH_RS09190.
- Adenosine [periplasm] + H+ [periplasm] ⇌ Adenosine [cytosol] + H+ [cytosol]. Adenosine transport in via proton symport (periplasm), encoded by ORNRH_RS00930.
- ATP [cytosol] + H2O [cytosol] + D-Alanyl-D-alanine [periplasm] → ADP [cytosol] + D-Alanyl-D-alanine [cytosol] + H+ [cytosol] + Phosphate [cytosol]. D-alanyl-D-alanine (DalaDala) transport via ABC system (periplasm), no gene assigned.
- Ornithine [cytosol] + L-Arginine [periplasm] ⇌ L-Arginine [cytosol] + Ornithine [periplasm]. Arginine/ornithine antiporter (periplasm), encoded by ORNRH_RS04685.
- L-Aspartate [periplasm] + 2 H+ [periplasm] → L-Aspartate [cytosol] + 2 H+ [cytosol]. Aspartate transport via proton symport (2 H) (periplasm), encoded by WP_036601019.1.
- L-Aspartate [periplasm] + H+ [periplasm] → L-Aspartate [cytosol] + H+ [cytosol]. L-aspartate transport in via proton symport (periplasm), encoded by ORNRH_RS11205.
- Butyrate (n-C4:0) [periplasm] + H+ [periplasm] ⇌ Butyrate (n-C4:0) [cytosol] + H+ [cytosol]. Butyrate transport via proton symport, reversible (periplasm), no gene assigned.
- CO2 [periplasm] ⇌ CO2 [cytosol]. CO2 transporter via diffusion (periplasm), spontaneous (no gene).
- Cytidine [periplasm] + H+ [periplasm] ⇌ Cytidine [cytosol] + H+ [cytosol]. Cytidine transport in via proton symport (periplasm), encoded by ORNRH_RS00930.
- Deoxyadenosine [periplasm] + H+ [periplasm] → Deoxyadenosine [cytosol] + H+ [cytosol]. Deoxyadenosine transport in via proton symport (periplasm), encoded by ORNRH_RS00930.
- H+ [periplasm] + D Arabinose [periplasm] → H+ [cytosol] + D Arabinose [cytosol]. D-arabinose transport via proton symport (periplasm), no gene assigned.
- Deoxycytidine [periplasm] + H+ [periplasm] → Deoxycytidine [cytosol] + H+ [cytosol]. Deoxycytidine transport in via proton symport (periplasm), encoded by ORNRH_RS00930.
- Deoxyguanosine [periplasm] + H+ [periplasm] → Deoxyguanosine [cytosol] + H+ [cytosol]. Deoxyguanosine transport in via proton symport (periplasm), encoded by ORNRH_RS00930.
- Deoxyinosine [periplasm] + H+ [periplasm] → Deoxyinosine [cytosol] + H+ [cytosol]. Deoxyinosine transport in via proton symport (periplasm), encoded by ORNRH_RS00930.
- Deoxyuridine [periplasm] + H+ [periplasm] → Deoxyuridine [cytosol] + H+ [cytosol]. Deoxyuridine transport in via proton symport (periplasm), encoded by ORNRH_RS00930.
- Ethanol [periplasm] ⇌ Ethanol [cytosol]. Ethanol reversible transport via diffusion (periplasm), spontaneous (no gene).
- Enterochelin [cytosol] + H+ [periplasm] → H+ [cytosol] + Enterochelin [periplasm]. Enterochelin transport (secretion), no gene assigned.
- Fumarate [periplasm] + 2 H+ [periplasm] → Fumarate [cytosol] + 2 H+ [cytosol]. Fumarate transport via proton symport (2 H) (periplasm), encoded by WP_036601019.1.
- D-Glucuronate [periplasm] + H+ [periplasm] ⇌ D-Glucuronate [cytosol] + H+ [cytosol]. D-glucuronate transport via proton symport, reversible (periplasm), no gene assigned.
- L-Glutamate [periplasm] + H+ [periplasm] ⇌ L-Glutamate [cytosol] + H+ [cytosol]. L-glutamate transport via proton symport, reversible (periplasm), encoded by ORNRH_RS11205.
- Glycerol [cytosol] ⇌ Glycerol [periplasm]. Glycerol transport via channel (periplasm), spontaneous (no gene).
- Guanosine [periplasm] + H+ [periplasm] → Guanosine [cytosol] + H+ [cytosol]. Guanosine transport in via proton symport (periplasm), encoded by ORNRH_RS00930.
- Guanine [periplasm] + H+ [periplasm] → Guanine [cytosol] + H+ [cytosol]. Guanine transport in via proton symport (periplasm), encoded by ORNRH_RS09190.
- H2O [periplasm] ⇌ H2O [cytosol]. H2O transport via diffusion (periplasm), spontaneous (no gene).
- H2 [periplasm] ⇌ H2 [cytosol]. Hydrogen transport diffusion (periplasm), spontaneous (no gene).
- H+ [periplasm] + Hypoxanthine [periplasm] → H+ [cytosol] + Hypoxanthine [cytosol]. Hypoxanthine transport in via proton symport (periplasm), encoded by ORNRH_RS09190.
- H+ [periplasm] + L-Isoleucine [periplasm] ⇌ H+ [cytosol] + L-Isoleucine [cytosol]. L-isoleucine reversible transport via proton symport (periplasm), no gene assigned.
- H+ [periplasm] + Inosine [periplasm] ⇌ H+ [cytosol] + Inosine [cytosol]. Inosine transport in via proton symport (periplasm), encoded by ORNRH_RS00930.
- ATP [cytosol] + H2O [cytosol] + KDO(2)-lipid IV(A) [cytosol] → ADP [cytosol] + H+ [cytosol] + Phosphate [cytosol] + KDO(2)-lipid IV(A) [periplasm]. KDO(2)-lipid IV A transport via ABC system (periplasm), encoded by ORNRH_RS06905.
- L-alanine-L-glutamate [periplasm] + H+ [periplasm] → L-alanine-L-glutamate [cytosol] + H+ [cytosol]. L-alanyl-L-glutamate transport in via proton symport (periplasm), encoded by ORNRH_RS03590 or ORNRH_RS03615.
- Methanol [periplasm] ⇌ Methanol [cytosol]. Methanol reversible transport via diffusion (periplasm), spontaneous (no gene).
- Nickel [cytosol] + H+ [periplasm] + Potassium [periplasm] → H+ [cytosol] + Potassium [cytosol] + Nickel [periplasm]. Nickel transport out via antiport (periplasm), no gene assigned.
- 2 H+ [periplasm] + Orotate [periplasm] → 2 H+ [cytosol] + Orotate [cytosol]. Orotate transport via proton symport (2 H) (periplasm), encoded by WP_036601019.1.
- ATP [cytosol] + H2O [cytosol] + Phosphatidylethanolamine (ditetradecanoyl, n-C14:0) [cytosol] → ADP [cytosol] + H+ [cytosol] + Phosphate [cytosol] + Phosphatidylethanolamine (ditetradecanoyl, n-C14:0) [periplasm]. Phosphatidylethanolamine transport via ABC system (n-C14:0, periplasm), encoded by ORNRH_RS06905.
- ATP [cytosol] + H2O [cytosol] + Phosphatidylethanolamine (ditetradec-7-enoyl, n-C14:1) [cytosol] → ADP [cytosol] + H+ [cytosol] + Phosphate [cytosol] + Phosphatidylethanolamine (ditetradec-7-enoyl, n-C14:1) [periplasm]. Phosphatidylethanolamine transport via ABC system (n-C14:1, periplasm), encoded by ORNRH_RS06905.
- ATP [cytosol] + H2O [cytosol] + Phosphatidylethanolamine (dihexadecanoyl, n-C16:0) [cytosol] → ADP [cytosol] + H+ [cytosol] + Phosphate [cytosol] + Phosphatidylethanolamine (dihexadecanoyl, n-C16:0) [periplasm]. Phosphatidylethanolamine transport via ABC system (n-C16:0, periplasm), encoded by ORNRH_RS06905 or ORNRH_RS11165.
- ATP [cytosol] + H2O [cytosol] + Phosphatidylethanolamine (dioctadecanoyl, n-C18:0) [cytosol] → ADP [cytosol] + H+ [cytosol] + Phosphate [cytosol] + Phosphatidylethanolamine (dioctadecanoyl, n-C18:0) [periplasm]. Phosphatidylethanolamine transport via ABC system (n-C18:0, periplasm), encoded by ORNRH_RS06905 or ORNRH_RS11165.
- ATP [cytosol] + H2O [cytosol] + Phosphatidylethanolamine (dioctadec-11-enoyl, n-C18:1) [cytosol] → ADP [cytosol] + H+ [cytosol] + Phosphate [cytosol] + Phosphatidylethanolamine (dioctadec-11-enoyl, n-C18:1) [periplasm]. Phosphatidylethanolamine transport via ABC system (n-C18:1, periplasm), encoded by ORNRH_RS06905 or ORNRH_RS11165.
- ATP [cytosol] + H2O [cytosol] + Phosphatidylglycerol (ditetradecanoyl, n-C14:0) [cytosol] → ADP [cytosol] + H+ [cytosol] + Phosphate [cytosol] + Phosphatidylglycerol (ditetradecanoyl, n-C14:0) [periplasm]. Phosphatidylglycerol transport via ABC system (n-C14:0, periplasm), encoded by ORNRH_RS06905.
- ATP [cytosol] + H2O [cytosol] + Phosphatidylglycerol (ditetradec-7-enoyl, n-C14:1) [cytosol] → ADP [cytosol] + H+ [cytosol] + Phosphate [cytosol] + Phosphatidylglycerol (ditetradec-7-enoyl, n-C14:1) [periplasm]. Phosphatidylglycerol transport via ABC system (n-C14:1, periplasm), encoded by ORNRH_RS06905.
- ATP [cytosol] + H2O [cytosol] + Phosphatidylglycerol (dihexadecanoyl, n-C16:0) [cytosol] → ADP [cytosol] + H+ [cytosol] + Phosphate [cytosol] + Phosphatidylglycerol (dihexadecanoyl, n-C16:0) [periplasm]. Phosphatidylglycerol transport via ABC system (n-C16:0, periplasm), encoded by ORNRH_RS06905.
- ATP [cytosol] + H2O [cytosol] + Phosphatidylglycerol (dihexadec-9-enoyl, n-C16:1) [cytosol] → ADP [cytosol] + H+ [cytosol] + Phosphate [cytosol] + Phosphatidylglycerol (dihexadec-9-enoyl, n-C16:1) [periplasm]. Phosphatidylglycerol transport via ABC system (n-C16:1, periplasm), encoded by ORNRH_RS06905.
- ATP [cytosol] + H2O [cytosol] + Phosphatidylglycerol (dioctadecanoyl, n-C18:0) [cytosol] → ADP [cytosol] + H+ [cytosol] + Phosphate [cytosol] + Phosphatidylglycerol (dioctadecanoyl, n-C18:0) [periplasm]. Phosphatidylglycerol transport via ABC system (n-C18:0, periplasm), encoded by ORNRH_RS06905.
- ATP [cytosol] + H2O [cytosol] + Phosphatidylglycerophosphate (dihexadec-9-enoyl, n-C16:1) [cytosol] → ADP [cytosol] + H+ [cytosol] + Phosphate [cytosol] + Phosphatidylglycerophosphate (dihexadec-9-enoyl, n-C16:1) [periplasm]. Phosphatidylglycerophosphate transport via ABC system (n-C16:1, periplasm), encoded by ORNRH_RS06905 or ORNRH_RS11165.
- ATP [cytosol] + H2O [cytosol] + Protoheme [cytosol] → ADP [cytosol] + H+ [cytosol] + Phosphate [cytosol] + Protoheme [periplasm]. Protoheme transport via ABC system (periplasm) (EC 3.6.3.41), no gene assigned.
- 3 Sodium [periplasm] + Phosphate [periplasm] → 3 Sodium [cytosol] + Phosphate [cytosol]. Phosphate transport in via three Na+ symporter (periplasm), encoded by ORNRH_RS07565.
- H2O [cytosol] + Diphosphate [cytosol] → 2 Phosphate [cytosol] + H+ [periplasm]. Inorganic diphosphatase (one proton translocation) (periplasm) (EC 3.6.1.1), encoded by ORNRH_RS00985.
- Sodium [periplasm] + Propionate (n-C3:0) [periplasm] → Sodium [cytosol] + Propionate (n-C3:0) [cytosol]. Na+/Propionate symporter (periplasm), encoded by ORNRH_RS01545.
- ATP [cytosol] + H2O [cytosol] + L-Prolinylglycine [periplasm] → ADP [cytosol] + H+ [cytosol] + Phosphate [cytosol] + L-Prolinylglycine [cytosol]. L-Prolinylglycine (Pro-Gly) transport via ABC system (periplasm), no gene assigned.
- H+ [periplasm] + L-Proline [periplasm] ⇌ H+ [cytosol] + L-Proline [cytosol]. L-proline reversible transport via proton symport (periplasm), no gene assigned.
- Sodium [periplasm] + L-Proline [periplasm] → Sodium [cytosol] + L-Proline [cytosol]. Na+/Proline-L symporter (periplasm), encoded by ORNRH_RS01545.
- H+ [periplasm] + Pyruvate [periplasm] ⇌ H+ [cytosol] + Pyruvate [cytosol]. Pyruvate reversible transport via proton symport (periplasm), no gene assigned.
- ATP [cytosol] + H2O [cytosol] + D-Ribose [periplasm] → ADP [cytosol] + H+ [cytosol] + Phosphate [cytosol] + D-Ribose [cytosol]. D-ribose transport via ABC system (periplasm) (EC 3.6.3.17), encoded by uvrA.
- H+ [periplasm] + Thymidine [periplasm] ⇌ H+ [cytosol] + Thymidine [cytosol]. Thymidine transport in via proton symport (periplasm), encoded by ORNRH_RS00930.
- Urea [periplasm] ⇌ Urea [cytosol]. Urea transport via facilitate diffusion (periplasm), encoded by ORNRH_RS08190.
- H+ [periplasm] + Uridine [periplasm] ⇌ H+ [cytosol] + Uridine [cytosol]. Uridine transport in via proton symport (periplasm), encoded by ORNRH_RS00930.
- H+ [periplasm] + L-Valine [periplasm] ⇌ H+ [cytosol] + L-Valine [cytosol]. L-valine reversible transport via proton symport (periplasm), no gene assigned.
- H+ [periplasm] + Xanthosine [periplasm] ⇌ H+ [cytosol] + Xanthosine [cytosol]. Xanthosine transport via proton symport (periplasm), encoded by ORNRH_RS00930.
- ATP [cytosol] + Reduced glutathione [cytosol] + H2O [cytosol] → ADP [cytosol] + H+ [cytosol] + Phosphate [cytosol] + Reduced glutathione [periplasm]. Glutathione export via ABC system (cytoplasm to periplasm), no gene assigned.
- ATP [cytosol] + H2O [cytosol] + Reduced glutathione [periplasm] → ADP [cytosol] + Reduced glutathione [cytosol] + H+ [cytosol] + Phosphate [cytosol]. Reduced glutathione via ABC system (periplasm), encoded by ORNRH_RS05210 and ORNRH_RS07815 and ORNRH_RS10100 and ORNRH_RS10190.
- 2 H+ [periplasm] + L-Malate [periplasm] → 2 H+ [cytosol] + L-Malate [cytosol]. Malate transport via proton symport (2 H) (periplasm), encoded by WP_036601019.1.
- L-Malate [cytosol] + H+ [periplasm] → H+ [cytosol] + L-Malate [periplasm]. L-malate transport out via proton antiport (periplasm), no gene assigned.
- 2 H+ [periplasm] + Succinate [periplasm] → 2 H+ [cytosol] + Succinate [cytosol]. Succinate transport via proton symport (2 H) (periplasm), encoded by WP_036601019.1.
- Succinate [cytosol] + H+ [periplasm] → H+ [cytosol] + Succinate [periplasm]. Succinate transport out via proton antiport (periplasm), no gene assigned.